Organism: Physcomitrium patens
Source: MapMan bin assignment (PLAZA 5.0)

Genes assigned to this bin (3):
- LOC112279102 (serine/arginine-rich splicing factor SR30)
- LOC112287739 (serine/arginine-rich splicing factor SR30)
- LOC112294846 (serine/arginine-rich splicing factor SR30)

MapMan bin: RNA processing > pre-mRNA splicing > spliceosome-associated non-snRNP factor activities > splicing factor (SR30/34)
Identifier: 16.2.6.1
Parent bin: RNA processing > pre-mRNA splicing > spliceosome-associated non-snRNP factor activities
